Pyrimidine synthesis in Curtobacterium flaccumfaciens MEB126
Subsystem of AGORA2 Curtobacterium flaccumfaciens MEB126, a genome-scale metabolic model of Curtobacterium flaccumfaciens MEB126, version 2.01. It holds 9 reactions and 12 genes.

1. Carbamoyl-Phosphate Synthase (Glutamine-Hydrolysing), EC 6.3.5.5
   2 ATP + L-glutamine + H2O + Bicarbonate → 2 ADP + Carbamoyl phosphate + L-glutamate + 2 H+ + phosphate  (cytosol)
   Genes: Curtobacterium_flaccumfaciens_MEB126__.RAST.CDS.2236 and Curtobacterium_flaccumfaciens_MEB126__.RAST.CDS.2235
   Rhea 18636; KEGG R00575; MetaNetX MNXR96485

2. aspartate carbamoyltransferase, EC 2.1.3.2
   L-aspartate + Carbamoyl phosphate → N-Carbamoyl-L-aspartate + H+ + phosphate  (cytosol)
   Genes: Curtobacterium_flaccumfaciens_MEB126__.RAST.CDS.2239
   Rhea 20016; KEGG R01397; MetaNetX MNXR96080

3. Dihydroorotase, EC 3.5.2.3
   (S)-dihydroorotate + H2O ⇌ N-Carbamoyl-L-aspartate + H+  (cytosol)
   Genes: Curtobacterium_flaccumfaciens_MEB126__.RAST.CDS.2238
   Rhea 24299; KEGG R01993; MetaNetX MNXR97428

4. CTP Synthase (Glutamine), EC 6.3.4.2
   ATP + L-glutamine + H2O + UTP → ADP + CTP + L-glutamate + 2 H+ + phosphate  (cytosol)
   Genes: Curtobacterium_flaccumfaciens_MEB126__.RAST.CDS.2721
   Rhea 26429; KEGG R00573; MetaNetX MNXR96945

5. dihydoorotic acid dehydrogenase (quinone8), EC 1.3.5.2
   (S)-dihydroorotate + Ubiquinone-8 → Orotate + Ubiquinol-8  (cytosol)
   Genes: Curtobacterium_flaccumfaciens_MEB126__.RAST.CDS.2275
   MetaNetX MNXR68704

6. Orotidine-5-phosphate pyrophosphate phosphoribosyltransferase, EC 2.4.2.10
   Orotate + 5-Phospho-alpha-D-ribose 1-diphosphate → Orotidine 5-phosphate + Diphosphate  (cytosol)
   Genes: Curtobacterium_flaccumfaciens_MEB126__.RAST.CDS.619
   MetaNetX MNXR69599

7. Orotidine-5-Phosphate Decarboxylase, EC 4.1.1.23
   H+ + Orotidine 5-phosphate → CO2 + UMP  (cytosol)
   Genes: Curtobacterium_flaccumfaciens_MEB126__.RAST.CDS.2234
   Rhea 11599; KEGG R00965; MetaNetX MNXR102190

8. dihydroorotic acid (menaquinone-8), EC 1.3.5.2
   (S)-dihydroorotate + Menaquinone 8 → Menaquinol 8 + Orotate  (cytosol)
   Genes: Curtobacterium_flaccumfaciens_MEB126__.RAST.CDS.2275
   MetaNetX MNXR26702

9. yUMP synthetase, EC 4.2.1.70
   alpha-D-Ribose 5-phosphate + uracil ⇌ H2O + Pseudouridine 5-phosphate  (cytosol)
   Genes: (Curtobacterium_flaccumfaciens_MEB126__.RAST.CDS.2159 and Curtobacterium_flaccumfaciens_MEB126__.RAST.CDS.2770) or (Curtobacterium_flaccumfaciens_MEB126__.RAST.CDS.349 and unknown genes and Curtobacterium_flaccumfaciens_MEB126__.RAST.CDS.2281 and unknown genes
   MetaNetX MNXR70083

Genes: Curtobacterium_flaccumfaciens_MEB126__.RAST.CDS.2239, Curtobacterium_flaccumfaciens_MEB126__.RAST.CDS.2236, Curtobacterium_flaccumfaciens_MEB126__.RAST.CDS.2235, Curtobacterium_flaccumfaciens_MEB126__.RAST.CDS.2721, Curtobacterium_flaccumfaciens_MEB126__.RAST.CDS.2275, Curtobacterium_flaccumfaciens_MEB126__.RAST.CDS.2238, Curtobacterium_flaccumfaciens_MEB126__.RAST.CDS.2234, Curtobacterium_flaccumfaciens_MEB126__.RAST.CDS.619, Curtobacterium_flaccumfaciens_MEB126__.RAST.CDS.2159, Curtobacterium_flaccumfaciens_MEB126__.RAST.CDS.2770, Curtobacterium_flaccumfaciens_MEB126__.RAST.CDS.349, Curtobacterium_flaccumfaciens_MEB126__.RAST.CDS.2281